# Biosynthesis of unsaturated fatty acids - Sulfurifustis variabilis
KEGG pathway sva01040
Organism: Sulfurifustis variabilis (Prokaryotes > Bacteria > other Gammaproteobacteria > Sulfurifustis)
Derived from the reference map by orthology, which does not show that the pathway is active here.
Class: Metabolism > Lipid metabolism

Reactions
Palmitoyl-CoA => Hexadecanoic acid. Palmitoyl-CoA + H2O <=> CoA + Hexadecanoic acid (R01274, EC 3.1.2.2, 3.1.2.-). Catalysed by acyl-CoA thioesterase I: SVA_3546; acyl-CoA thioesterase: SVA_3838.
Stearoyl-CoA => Oleoyl-CoA. Stearoyl-CoA + 2 Ferrocytochrome b5 + Oxygen + 2 H+ <=> Oleoyl-CoA + 2 Ferricytochrome b5 + 2 H2O (R02222, EC 1.14.19.1). Catalysed by stearoyl-CoA desaturase (Delta-9 desaturase): SVA_2507.
Palmitoyl-CoA => Palmitoleoyl-CoA. Palmitoyl-CoA + 2 Ferrocytochrome b5 + Oxygen + 2 H+ <=> Palmitoleoyl-CoA + 2 Ferricytochrome b5 + 2 H2O (R12173, EC 1.14.19.1). Catalysed by stearoyl-CoA desaturase (Delta-9 desaturase): SVA_2507.
